23S rRNA modification in Legionella pneumophila sub pneumophila Philadelphia 1

Genome GCF_000008485.1 (Gammaproteobacteria); 8 of 12 orthologous groups present.

- RlmE, 23S rRNA U2552 (ribose-2'-O)-methylase RlmE/FtsJ (COG0293; EC 2.1.1.166): LPG_RS14110 (WP_015443939.1, 206 aa)
- RlmH, 23S rRNA pseudoU1915 N3-methylase RlmH (COG1576; EC 2.1.1.177): LPG_RS06895 (WP_010947106.1, 156 aa)
- RlmJ, 23S rRNA A2030 N6-methylase RlmJ (COG2961; EC 2.1.1.266): LPG_RS06490 (WP_015444565.1, 282 aa)
- RlmK, 23S rRNA G2069 N7-methylase RlmK or C1962 C5-methylase RlmI (COG1092; EC 2.1.1.264): LPG_RS00110 (WP_010945784.1, 707 aa), LPG_RS05930 (WP_010946923.1, 390 aa)
- RlmL, 23S rRNA G2445 N2-methylase RlmL (COG0116; EC 2.1.1.173): LPG_RS00110 (WP_010945784.1, 707 aa)
- RlmM, 23S rRNA C2498 (ribose-2'-O)-methylase RlmM (COG2933; EC 2.1.1.186): LPG_RS03010 (WP_010946345.1, 304 aa)
- RlmN, 23S rRNA A2503 and tRNA A37 adenine C2-methylase RlmN (COG0820; EC 2.1.1.192): LPG_RS07745 (WP_015444483.1, 382 aa)
- RluA, 23S rRNA- or tRNA-specific pseudouridine synthase RluA (COG0564; EC 5.4.99.28;EC 5.4.99.29): LPG_RS06680 (WP_010947063.1, 321 aa), LPG_RS11530 (WP_015444151.1, 315 aa)
Not found in this genome: RlmF (COG3129), RlhA (COG0826), MrnC (COG1939), YhaM (COG3481)
